AGORA2 Bifidobacterium adolescentis ERR2221193: Histidine metabolism
Organism: Bifidobacterium adolescentis ERR2221193
10 reactions and 14 genes.

1. ATP phosphoribosyltransferase, EC 2.4.2.17
   ATP + 5-Phospho-alpha-D-ribose 1-diphosphate → Diphosphate + 1-(5-Phosphoribosyl)-ATP  (cytosol)
   Genes: ERR2221193.contigs.RAST.CDS.2439

2. phosphoribosyl-ATP pyrophosphatase, EC 3.6.1.31
   H2O + 1-(5-Phosphoribosyl)-ATP → H+ + Diphosphate + 1-(5-Phosphoribosyl)-AMP  (cytosol)
   Genes: ERR2221193.contigs.RAST.CDS.2432 and ERR2221193.contigs.RAST.CDS.2438

3. phosphoribosyl-AMP cyclohydrolase, EC 3.5.4.19
   H2O + 1-(5-Phosphoribosyl)-AMP → 1-(5-Phosphoribosyl)-5-[(5-phosphoribosylamino)methylideneamino]imidazole-4-carboxamide  (cytosol)
   Genes: ERR2221193.contigs.RAST.CDS.2432 and ERR2221193.contigs.RAST.CDS.2438

4. 1-(5-phosphoribosyl)-5-[(5-phosphoribosylamino)methylideneamino)imidazole-4-carboxamide isomerase, EC 5.3.1.16
   1-(5-Phosphoribosyl)-5-[(5-phosphoribosylamino)methylideneamino]imidazole-4-carboxamide ⇌ 5-[(5-phospho-1-deoxyribulos-1-ylamino)methylideneamino]-1-(5-phosphoribosyl)imidazole-4-carboxamide  (cytosol)
   Genes: ERR2221193.contigs.RAST.CDS.2968

5. Imidazole-glycerol-3-phosphate synthase, EC 2.4.2.-
   L-glutamine + 5-[(5-phospho-1-deoxyribulos-1-ylamino)methylideneamino]-1-(5-phosphoribosyl)imidazole-4-carboxamide → 5-Amino-1-(5-Phospho-D-ribosyl)imidazole-4-carboxamide + D-erythro-1-(Imidazol-4-yl)glycerol 3-phosphate + L-glutamate + H+  (cytosol)
   Genes: (ERR2221193.contigs.RAST.CDS.13 or ERR2221193.contigs.RAST.CDS.2969) and (ERR2221193.contigs.RAST.CDS.12 or ERR2221193.contigs.RAST.CDS.2431)

6. imidazoleglycerol-phosphate dehydratase, EC 4.2.1.19
   D-erythro-1-(Imidazol-4-yl)glycerol 3-phosphate → H2O + 3-(Imidazol-4-yl)-2-oxopropyl phosphate  (cytosol)
   Genes: ERR2221193.contigs.RAST.CDS.2971

7. Histidinol-phosphate aminotransferase (EC 2.6.1.9)
   2-Oxoglutarate + L-Histidinol phosphate ⇌ L-glutamate + 3-(Imidazol-4-yl)-2-oxopropyl phosphate  (cytosol)
   Genes: (ERR2221193.contigs.RAST.CDS.2972 or ERR2221193.contigs.RAST.CDS.794) and unknown gene

8. histidinol-phosphatase, EC 3.1.3.15
   H2O + L-Histidinol phosphate → L-Histidinol + phosphate  (cytosol)
   Genes: ERR2221193.contigs.RAST.CDS.505

9. L-histidinol:NAD+ oxidoreductase
   L-Histidinol + NAD+ ⇌ H+ + L-Histidinal + NADH  (cytosol)
   Genes: ERR2221193.contigs.RAST.CDS.2973 or ERR2221193.contigs.RAST.CDS.793

10. L-histidinal:NAD+ oxidoreductase
   H2O + L-Histidinal + NAD+ → 2 H+ + L-histidine + NADH  (cytosol)
   Genes: ERR2221193.contigs.RAST.CDS.2973 or ERR2221193.contigs.RAST.CDS.793